One subsystem of EMBL GEMs Nonomuraea candida NRRL B 24552, a genome-scale metabolic model of Nonomuraea candida NRRL B 24552: 20 reactions and 35 genes.
The model file names no subsystems; reactions are grouped by the subsystem or pathway that their identifiers have in BiGG, VMH, KEGG or MetaCyc, so a group may be only a fragment of its pathway.

reaction | equation | compartment | EC | gene rule | PMID
3-deoxy-D-arabino-heptulosonate 7-phosphate synthetase | D-Erythrose 4-phosphate + H2O + Phosphoenolpyruvate → 2-Dehydro-3-deoxy-D-arabino-heptonate 7-phosphate + Phosphate | cytosol | 2.5.1.54 | WP_043638472.1 or WP_043639310.1 | -
3-dehydroquinate synthase | 2-Dehydro-3-deoxy-D-arabino-heptonate 7-phosphate → 3-Dehydroquinate + Phosphate | cytosol | 4.2.3.4 | WP_043631261.1 | -
3-dehydroquinate dehydratase, irreversible | 3-Dehydroquinate → 3-Dehydroshikimate + H2O | cytosol | 4.2.1.10 | WP_043631259.1 or WP_052422940.1 | -
Shikimate dehydrogenase | 3-Dehydroshikimate + H+ + NADPH ⇌ NADP+ + Shikimate | cytosol | 1.1.1.282 | WP_043622102.1 or WP_043634546.1 | -
Shikimate kinase | ATP + Shikimate → ADP + H+ + Shikimate 5-phosphate | cytosol | 2.7.1.71 | WP_043631265.1 or WP_084773746.1 | -
3-phosphoshikimate 1-carboxyvinyltransferase | Phosphoenolpyruvate + Shikimate 5-phosphate ⇌ 5-O-(1-Carboxyvinyl)-3-phosphoshikimate + Phosphate | cytosol | 2.5.1.19 | WP_043624254.1 or WP_084772398.1 | -
Chorismate synthase | 5-O-(1-Carboxyvinyl)-3-phosphoshikimate → Chorismate + Phosphate | cytosol | 4.2.3.5 | WP_043631268.1 | -
Anthranilate synthase | Chorismate + L-Glutamine → Anthranilate + L-Glutamate + H+ + Pyruvate | cytosol | 4.1.3.27 | WP_043616066.1 | -
Anthranilate phosphoribosyltransferase | Anthranilate + 5-Phospho-alpha-D-ribose 1-diphosphate → Diphosphate + N-(5-Phospho-D-ribosyl)anthranilate | cytosol | 2.4.2.18 | WP_043638372.1 or WP_052424389.1 | -
Phosphoribosylanthranilate isomerase (irreversible) | N-(5-Phospho-D-ribosyl)anthranilate → 1-(2-Carboxyphenylamino)-1-deoxy-D-ribulose 5-phosphate | cytosol | 5.3.1.24 | WP_043616978.1 or WP_043638755.1 | -
Indole-3-glycerol-phosphate synthase | 1-(2-Carboxyphenylamino)-1-deoxy-D-ribulose 5-phosphate + H+ → C'-(3-Indolyl)-glycerol 3-phosphate + CO2 + H2O | cytosol | 4.1.1.48 | WP_043638776.1 | -
Tryptophan synthase (indoleglycerol phosphate) | C'-(3-Indolyl)-glycerol 3-phosphate + L-Serine → Glyceraldehyde 3-phosphate + H2O + L-Tryptophan | cytosol | 4.2.1.20 | WP_043638779.1 and WP_084774610.1 | -
Tryptophan synthase (indoleglycerol phosphate) | C'-(3-Indolyl)-glycerol 3-phosphate → Glyceraldehyde 3-phosphate + Indole | cytosol | 4.2.1.20 | WP_043638779.1 and WP_084774610.1 | -
Tryptophan synthase (indole) | Indole + L-Serine → H2O + L-Tryptophan | cytosol | 4.2.1.20 | WP_043640089.1 or (WP_043638779.1 and WP_084774610.1) | -
Phenylalanine transaminase | 2-Oxoglutarate + L-Phenylalanine ⇌ L-Glutamate + Phenylpyruvate | cytosol | 2.6.1.9 | WP_043624740.1 or WP_043630656.1 or WP_043631441.1 or WP_043632330.1 or WP_043638186.1 or WP_043640852.1 or WP_052422676.1 or WP_052423360.1 or WP_084772861.1 | -
Tyrosine transaminase | 2-Oxoglutarate + L-Tyrosine ⇌ 3-(4-Hydroxyphenyl)pyruvate + L-Glutamate | cytosol | 2.6.1.1, 2.6.1.5, 2.6.1.57 | WP_043624740.1 or WP_043630656.1 or WP_043631441.1 or WP_043638186.1 or WP_052422676.1 or WP_052423360.1 | -
Chorismate mutase | Chorismate → Prephenate | cytosol | 5.4.99.5 | WP_043621659.1 or WP_043638472.1 or WP_043638923.1 | -
Prephenate dehydrogenase | NAD+ + Prephenate → 3-(4-Hydroxyphenyl)pyruvate + CO2 + NADH | cytosol | 1.3.1.12 | WP_043621659.1 or WP_052424278.1 or WP_084772398.1 | -
Prephenate dehydratase | H+ + Prephenate → CO2 + H2O + Phenylpyruvate | cytosol | 4.2.1.91 | WP_043619753.1 | -
Indole 3 pyruvate decarboxylase | H+ + Indolepyruvate ⇌ CO2 + Indole 3 acetaldehyde | cytosol | 4.1.1.74 | WP_084773218.1 | -

Genes: WP_043638372.1, WP_052424389.1, WP_043616066.1, WP_043621659.1, WP_043638472.1, WP_043638923.1, WP_043631268.1, WP_043639310.1, WP_043631261.1, WP_043631259.1, WP_052422940.1, WP_043638776.1, WP_084773218.1, WP_043624740.1, WP_043630656.1, WP_043631441.1, WP_043632330.1, WP_043638186.1, WP_043640852.1, WP_052422676.1, WP_052423360.1, WP_084772861.1, WP_052424278.1, WP_084772398.1, WP_043619753.1, WP_043616978.1, WP_043638755.1, WP_043624254.1, WP_043622102.1, WP_043634546.1, WP_043631265.1, WP_084773746.1, WP_043638779.1, WP_084774610.1, WP_043640089.1

Subsystem: Tyrosine, Tryptophan, and Phenylalanine Metabolism